Pathway: Amino sugar and nucleotide sugar metabolism - Gordonia terrae
KEGG pathway gta00520
Organism: Gordonia terrae (Prokaryotes > Bacteria > Actinomycetota > Gordonia)
Derived from the reference map by orthology, which does not show that the pathway is active here.
Class: Metabolism > Glycan biosynthesis and metabolism

[UDP-MurNAc biosynthesis, Fru-6P => UDP-MurNAc (module M00995, complete in this genome)]
1. D-Fructose 6-phosphate => D-Glucosamine 6-phosphate. L-Glutamine + D-Fructose 6-phosphate <=> L-Glutamate + D-Glucosamine 6-phosphate (R00768, EC 2.6.1.16). Catalysed by glutamine---fructose-6-phosphate transaminase (isomerizing): BCM27_08885.
2. D-Glucosamine 6-phosphate <=> alpha-D-Glucosamine 1-phosphate. alpha-D-Glucosamine 1-phosphate <=> D-Glucosamine 6-phosphate (R02060, EC 5.4.2.10). Catalysed by phosphoglucosamine mutase: BCM27_08790.
3. alpha-D-Glucosamine 1-phosphate => N-Acetyl-alpha-D-glucosamine 1-phosphate. Acetyl-CoA + alpha-D-Glucosamine 1-phosphate <=> CoA + N-Acetyl-alpha-D-glucosamine 1-phosphate (R05332, EC 2.3.1.157). Catalysed by bifunctional UDP-N-acetylglucosamine pyrophosphorylase / glucosamine-1-phosphate N-acetyltransferase: BCM27_08085.
4. N-Acetyl-alpha-D-glucosamine 1-phosphate => UDP-N-acetyl-alpha-D-glucosamine. UTP + N-Acetyl-alpha-D-glucosamine 1-phosphate <=> Diphosphate + UDP-N-acetyl-alpha-D-glucosamine (R00416, EC 2.7.7.23). Catalysed by bifunctional UDP-N-acetylglucosamine pyrophosphorylase / glucosamine-1-phosphate N-acetyltransferase: BCM27_08085.
5. UDP-N-acetyl-alpha-D-glucosamine => UDP-N-acetyl-3-(1-carboxyvinyl)-D-glucosamine. Phosphoenolpyruvate + UDP-N-acetyl-alpha-D-glucosamine <=> UDP-N-acetyl-3-(1-carboxyvinyl)-D-glucosamine + Orthophosphate (R00660, EC 2.5.1.7). Catalysed by UDP-N-acetylglucosamine 1-carboxyvinyltransferase: BCM27_10045.
6. UDP-N-acetyl-3-(1-carboxyvinyl)-D-glucosamine => UDP-N-acetylmuramate. UDP-N-acetylmuramate + NAD+ <=> UDP-N-acetyl-3-(1-carboxyvinyl)-D-glucosamine + NADH + H+ (R03191, EC 1.3.1.98). Catalysed by UDP-N-acetylmuramate dehydrogenase: BCM27_03875. Alternatively: UDP-N-acetylmuramate + NADP+ <=> UDP-N-acetyl-3-(1-carboxyvinyl)-D-glucosamine + NADPH + H+ (R03192, EC 1.3.1.98). Catalysed by UDP-N-acetylmuramate dehydrogenase: BCM27_03875.

[UDP-Glc biosynthesis, Glc => UDP-Glc (module M00549, complete in this genome)]
1. alpha-D-Glucose => alpha-D-Glucose 6-phosphate. ATP + alpha-D-Glucose <=> ADP + alpha-D-Glucose 6-phosphate (R01786, EC 2.7.1.2). Catalysed by glucokinase: BCM27_15570. Alternatively: Polyphosphate + alpha-D-Glucose <=> Polyphosphate + alpha-D-Glucose 6-phosphate (R02189, EC 2.7.1.63). Catalysed by polyphosphate glucokinase: BCM27_11570.
2. alpha-D-Glucose 6-phosphate <=> D-Glucose 1-phosphate. D-Glucose 1-phosphate <=> alpha-D-Glucose 6-phosphate (R00959, EC 5.4.2.2). Catalysed by phosphoglucomutase: BCM27_17815.
3. D-Glucose 1-phosphate <=> UDP-glucose. UTP + D-Glucose 1-phosphate <=> Diphosphate + UDP-glucose (R00289, EC 2.7.7.9). Catalysed by UTP--glucose-1-phosphate uridylyltransferase: BCM27_07590.

[GDP-Man biosynthesis, Fru-6P => GDP-Man (module M01000, complete in this genome)]
1. D-Fructose 6-phosphate <=> D-Mannose 6-phosphate. D-Mannose 6-phosphate <=> D-Fructose 6-phosphate (R00772, EC 5.3.1.8). Catalysed by mannose-6-phosphate isomerase: BCM27_16945.
2. D-Mannose 6-phosphate <=> D-Mannose 1-phosphate (R01818, EC 5.4.2.8). Catalysed by phosphomannomutase: BCM27_12820.
3. D-Mannose 1-phosphate <=> GDP-mannose. GTP + D-Mannose 1-phosphate <=> Diphosphate + GDP-mannose (R00885, EC 2.7.7.13). Catalysed by mannose-1-phosphate guanylyltransferase: BCM27_09670.

[UDP-Galf biosynthesis, UDP-Glc => UDP-Galf (module M01004, complete in this genome)]
1. UDP-glucose <=> UDP-alpha-D-galactose (R00291, EC 5.1.3.2). Catalysed by UDP-glucose 4-epimerase: BCM27_03120, BCM27_05550.
2. UDP-alpha-D-galactose <=> UDP-alpha-D-galactofuranose (R00505, EC 5.4.99.9). Catalysed by UDP-galactopyranose mutase: BCM27_01515.

[Further reactions]
UDP-glucose => UDP-glucuronate. UDP-glucose + H2O + 2 NAD+ <=> UDP-glucuronate + 2 NADH + 2 H+ (R00286, EC 1.1.1.22). Catalysed by UDPglucose 6-dehydrogenase: BCM27_06310, BCM27_22485.
Chitobiose => N-Acetyl-D-glucosamine. Chitobiose + H2O <=> 2 N-Acetyl-D-glucosamine (R00022, EC 3.2.1.52). Catalysed by beta-N-acetylhexosaminidase: BCM27_22970.
alpha-D-Glucose 6-phosphate <=> beta-D-Fructose 6-phosphate (R02740, EC 5.3.1.9). Catalysed by glucose-6-phosphate isomerase: BCM27_07225.
alpha-D-Glucose 6-phosphate <=> D-Fructose 6-phosphate (R13199, EC 5.3.1.9). Catalysed by glucose-6-phosphate isomerase: BCM27_07225.
D-Glucose 1-phosphate <=> ADP-glucose. ATP + D-Glucose 1-phosphate <=> Diphosphate + ADP-glucose (R00948, EC 2.7.7.27). Catalysed by glucose-1-phosphate adenylyltransferase: BCM27_12815, BCM27_16985.
D-Glucose 1-phosphate <=> CDP-glucose. CTP + D-Glucose 1-phosphate <=> Diphosphate + CDP-glucose (R00956, EC 2.7.7.33). Catalysed by glucose-1-phosphate cytidylyltransferase: BCM27_25155.
D-Glucose 1-phosphate => dTDP-glucose. dTTP + D-Glucose 1-phosphate <=> Diphosphate + dTDP-glucose (R02328, EC 2.7.7.24). Catalysed by glucose-1-phosphate thymidylyltransferase: BCM27_03130, BCM27_06290.
UDP-L-arabinose <=> UDP-L-arabinofuranose (R09009, EC 5.4.99.9). Catalysed by UDP-galactopyranose mutase: BCM27_01515.
D-Fructose => D-Fructose 6-phosphate. ATP + D-Fructose <=> ADP + D-Fructose 6-phosphate (R00760, EC 2.7.1.4). Catalysed by fructokinase: BCM27_06985.

[Modules complete in this genome]
UDP-Glc biosynthesis, Glc => UDP-Glc (M00549)
UDP-GlcNAc biosynthesis, prokaryotes, Fru-6P => UDP-GlcNAc (M00909)
UDP-MurNAc biosynthesis, Fru-6P => UDP-MurNAc (M00995)
UDP-Galf biosynthesis, UDP-Glc => UDP-Galf (M01004)
GDP-Man biosynthesis, Fru-6P => GDP-Man (M01000)
